Organism: Azonexus hydrophilus. Proteins placed by automatic annotation (unreviewed entries).

Member: molybdopterin synthase (EC 2.8.1.12). Genes: BJN45_08515 (A0A1R1I8S0)
  2 [molybdopterin-synthase sulfur-carrier protein]-C-terminal-Gly-aminoethanethioate + cyclic pyranopterin phosphate + H2O = molybdopterin + 2 [molybdopterin-synthase sulfur-carrier protein]-C-terminal Gly-Gly + 2 H(+) [RHEA:26333]
Member: molybdopterin adenylyltransferase (EC 2.7.7.75). Genes: BJN45_11580 (A0A1R1I2N6)
  molybdopterin + ATP + H(+) = adenylyl-molybdopterin + diphosphate [RHEA:31331]
Member: molybdopterin molybdotransferase (EC 2.10.1.1). Genes: BJN45_05545 (A0A1R1I7S4)
  adenylyl-molybdopterin + molybdate = Mo-molybdopterin + AMP + H(+) [RHEA:35047]
Member: GTP 3',8-cyclase (EC 4.1.99.22). Genes: moaA (BJN45_07315, A0A1R1I9D1)
  GTP + AH2 + S-adenosyl-L-methionine = (8S)-3',8-cyclo-7,8-dihydroguanosine 5'-triphosphate + 5'-deoxyadenosine + L-methionine + A + H(+) [RHEA:49576]
Member: cyclic pyranopterin monophosphate synthase (EC 4.6.1.17). Genes: moaC (BJN45_10585, A0A1R1I557)
  (8S)-3',8-cyclo-7,8-dihydroguanosine 5'-triphosphate = cyclic pyranopterin phosphate + diphosphate [RHEA:49580]
Other members. Genes: BJN45_05550 (A0A1R1I7G9)

Pathway: molybdopterin biosynthesis (cofactor biosynthesis) in Azonexus hydrophilus.
